Organism: Serpula lacrymans var. lacrymans S7.3. Proteins placed by automatic annotation (unreviewed entries).

Other members. Genes: SERLA73DRAFT_176258 (F8PMK9)

Pathway: D-erythroascorbate biosynthesis (cofactor biosynthesis) in Serpula lacrymans var. lacrymans S7.3.
